Arginine and proline metabolism in Virgibacillus alimentarius J18T
Subsystem of EMBL GEMs Virgibacillus alimentarius J18T, a genome-scale metabolic model of Virgibacillus alimentarius J18T. It holds 20 reactions and 20 genes.
The model file names no subsystems; reactions are grouped by the subsystem or pathway that their identifiers have in BiGG, VMH, KEGG or MetaCyc, so a group may be only a fragment of its pathway.

- N2-Acetyl-L-ornithine + 2-Oxoglutarate ⇌ N-Acetyl-L-glutamate 5-semialdehyde + L-Glutamate in the cytosol. Acetylornithine transaminase (EC 2.6.1.11), encoded by WP_029266303.1 or WP_029267135.1.
- N-Acetyl-L-glutamate 5-semialdehyde + NADP+ + Phosphate ⇌ N-Acetyl-L-glutamyl 5-phosphate + H+ + NADPH in the cytosol. N-acetyl-g-glutamyl-phosphate reductase (EC 1.2.1.38), encoded by WP_029266309.1.
- Acetyl-CoA + L-Glutamate → N-Acetyl-L-glutamate + CoA + H+ in the cytosol. N-acetylglutamate synthase (EC 2.3.1.1), encoded by WP_029266307.1.
- N-Acetyl-L-glutamate + ATP → N-Acetyl-L-glutamyl 5-phosphate + ADP in the cytosol. Acetylglutamate kinase (EC 2.7.2.8), encoded by WP_029266305.1.
- ATP + L-Glutamate → ADP + L-Glutamate 5-phosphate in the cytosol. Glutamate 5-kinase (EC 2.7.2.11), encoded by WP_029270926.1.
- L-Glutamate 5-phosphate + H+ + NADPH → L-Glutamate 5-semialdehyde + NADP+ + Phosphate in the cytosol. Glutamate-5-semialdehyde dehydrogenase (EC 1.2.1.41), encoded by WP_038221290.1.
- L-Glutamate 5-semialdehyde → 1-Pyrroline-5-carboxylate + H+ + H2O in the cytosol. L-glutamate 5-semialdehyde dehydratase (spontaneous), spontaneous (no gene).
- 1-Pyrroline-5-carboxylate + 2 H2O + NAD+ → L-Glutamate + H+ + NADH in the cytosol. 1-pyrroline-5-carboxylate dehydrogenase (EC 1.5.1.12), encoded by WP_029267743.1.
- 1-Pyrroline-5-carboxylate + 2 H+ + NADPH → NADP+ + L-Proline in the cytosol. Pyrroline-5-carboxylate reductase (EC 1.5.1.2), encoded by WP_051681457.1.
- FAD + L-Proline → 1-Pyrroline-5-carboxylate + FADH2 + H+ in the cytosol. Proline dehydrogenase (EC 1.5.99.8), encoded by WP_029267747.1.
- L-Aspartate + ATP + L-Citrulline → AMP + N(omega)-(L-Arginino)succinate + H+ + Diphosphate in the cytosol. Argininosuccinate synthase (EC 6.3.4.5), encoded by WP_029268793.1.
- N(omega)-(L-Arginino)succinate ⇌ L-Arginine + Fumarate in the cytosol. Argininosuccinate lyase (EC 4.3.2.1), no gene assigned.
- 2 ATP + L-Glutamine + H2O + Bicarbonate → 2 ADP + Carbamoyl phosphate + L-Glutamate + 2 H+ + Phosphate in the cytosol. Carbamoyl-phosphate synthase (glutamine-hydrolysing) (EC 6.3.5.5), encoded by WP_029267093.1 and WP_029267095.1.
- Ornithine → Ammonium + L-Proline in the cytosol. Ornithine cyclodeaminase (EC 4.3.1.12), encoded by WP_029268664.1.
- 2-Oxoglutarate + Ornithine → L-Glutamate + L-Glutamate 5-semialdehyde in the cytosol. Ornithine transaminase (EC 2.6.1.13), encoded by WP_029266994.1.
- 2-Oxoglutarate + Putrescine → 4-Aminobutanal + L-Glutamate in the cytosol. Putrescine Transaminase (EC 2.6.1.82), encoded by WP_029267135.1.
- 4-Aminobutanal + H2O + NAD+ → 4-Aminobutanoate + 2 H+ + NADH in the cytosol. Aminobutyraldehyde dehydrogenase (EC 1.2.1.3), encoded by WP_029266176.1.
- 4-Aminobutanoate + 2-Oxoglutarate → L-Glutamate + Succinic semialdehyde in the cytosol. 4-aminobutyrate transaminase (EC 2.6.1.19), encoded by WP_029267135.1 or WP_029270089.1.
- H2O + NAD+ + Succinic semialdehyde → 2 H+ + NADH + Succinate in the cytosol. Succinate-semialdehyde dehydrogenase (NAD) (EC 1.2.1.24), encoded by WP_029266440.1 or WP_029270091.1.
- H2O + NADP+ + Succinic semialdehyde → 2 H+ + NADPH + Succinate in the cytosol. Succinate-semialdehyde dehydrogenase (NADP) (EC 1.2.1.79), encoded by WP_029267550.1 or WP_029270091.1.

Genes: WP_029267135.1, WP_029270089.1, WP_029266176.1, WP_029266305.1, WP_029266307.1, WP_029266303.1, WP_029266309.1, WP_029268793.1, WP_029267093.1, WP_029267095.1, WP_038221290.1, WP_029270926.1, WP_029268664.1, WP_029266994.1, WP_029267743.1, WP_051681457.1, WP_029267747.1, WP_029266440.1, WP_029270091.1, WP_029267550.1